Pyruvate fermentation in Hominimerdicola alba 8

Class: Fermentation. Proteins placed by automatic annotation (unreviewed entries).

Sub-pathway: formate from pyruvate
Step 1 of 1: formate C-acetyltransferase (EC 2.3.1.54). Genes: pflB (CUS_4465, E9SB56)
  formate + acetyl-CoA = pyruvate + CoA [RHEA:11844]
